One subsystem of 2497436.3 (emmamglass/ProbioticsAndWomensHealth), a genome-scale metabolic model of Enterobacter quasiroggenkampii: 7 reactions and 25 genes.
The model file names no subsystems; reactions are grouped by the subsystem or pathway that their identifiers have in BiGG, VMH, KEGG or MetaCyc, so a group may be only a fragment of its pathway.
The model names genes by KEGG entries, such as thi:THI_2919. These are probably homologs, not this organism's own genes.

1. 4-Glutathionyl Cyclophosphamide Hydrolase, EC 2.5.1.18
   Aldophosphamide + GSH ⇌ 4-Glutathionyl cyclophosphamide + H2O  (cytosol)
   Genes: thi:THI_2919 or sjp:SJA_C1-19860 or hsi:BOX17_13615 or ern:BFV67_09580 or lni:CWR52_10875 or rei:IE4771_CH02449 or mrm:A7982_02346 or noh:G5V57_32405 or rbd:ALSL_1589 or ern:BFV67_06660 or noe:CLI64_17800 or esh:C1N69_09870 or rso:RSc0992 or thk:CCZ27_17720 or palh:B1H58_06770 or enx:NI40_015675

2. 2-phenyl-1,3-propanediol monocarbamate:NAD+ oxidoreductase, EC 1.1.1.1
   2-Phenyl-1,3-propanediol monocarbamate + NAD ⇌ 3-Carbamoyl-2-phenylpropionaldehyde + NADH + H+  (cytosol)
   Genes: ern:BFV67_10290 or acac:EYQ97_13520 or ern:BFV67_11150 or reh:H16_B1699 or reh:H16_B0517 or hya:HY04AAS1_1631 or lni:CWR52_12965 or trb:HB776_05105

3. 4-hydroxy-5-phenyltetrahydro-1,3-oxazin-2-one:NAD+ oxidoreductase, EC 1.1.1.1
   4-Hydroxy-5-phenyltetrahydro-1,3-oxazin-2-one + NAD → 5-Phenyl-1,3-oxazinane-2,4-dione + NADH + H+  (cytosol)
   Genes: ern:BFV67_10290 or acac:EYQ97_13520 or ern:BFV67_11150 or reh:H16_B1699 or reh:H16_B0517 or hya:HY04AAS1_1631 or lni:CWR52_12965 or trb:HB776_05105

4. alcophosphamide:NAD+ oxidoreductase, EC 1.1.1.1
   NADH + H+ + Aldophosphamide ⇌ Alcophosphamide + NAD  (cytosol)
   Genes: ern:BFV67_10290 or acac:EYQ97_13520 or ern:BFV67_11150 or reh:H16_B1699 or reh:H16_B0517 or hya:HY04AAS1_1631 or lni:CWR52_12965 or trb:HB776_05105

5. Demethylcitalopram:Oxygen Oxidoreductase(Deaminating)(Flavin-Containing), EC 1.4.3.4
   Demethylcitalopram + H2O + O2 → Methanamine + Citalopram aldehyde + H2O2  (cytosol)
   Genes: gak:X907_2014

6. Citalopram:oxygen oxidoreductase(deaminating)(flavin-containing), EC 1.4.3.4
   Citalopram + H2O + O2 ⇌ (CH3)2NH + H2O2 + Citalopram aldehyde  (cytosol)
   Genes: gak:X907_2014

7. Didemethylcitalopram:Oxygen Oxidoreductase(Deaminating)(Flavin-Containing), EC 1.4.3.4
   Didemethylcitalopram + H2O + O2 → NH3 + H2O2 + Citalopram aldehyde  (cytosol)
   Genes: gak:X907_2014

Genes: thi:THI_2919, sjp:SJA_C1-19860, hsi:BOX17_13615, ern:BFV67_09580, lni:CWR52_10875, rei:IE4771_CH02449, mrm:A7982_02346, noh:G5V57_32405, rbd:ALSL_1589, ern:BFV67_06660, noe:CLI64_17800, esh:C1N69_09870, rso:RSc0992, thk:CCZ27_17720, palh:B1H58_06770, enx:NI40_015675, ern:BFV67_10290, acac:EYQ97_13520, ern:BFV67_11150, reh:H16_B1699, reh:H16_B0517, hya:HY04AAS1_1631, lni:CWR52_12965, trb:HB776_05105, gak:X907_2014

Subsystem: Drug metabolism - cytochrome P450